Organism: Hordeum vulgare
Source: MapMan bin assignment (PLAZA 5.0)

Genes assigned to this bin (1):
- Horvu_MOREX_7H01G157500

MapMan bin: Cytoskeleton organisation > microtubular network > microtubule Tubulin heterodimer formation > CCT-interacting tubulin folding cofactor (PLP3)
Identifier: 20.1.2.3
Parent bin: Cytoskeleton organisation > microtubular network > microtubule Tubulin heterodimer formation
